A KEGG organism pathway
Organism: Anaplasma phagocytophilum HZ (Prokaryotes > Bacteria > Alphaproteobacteria > Anaplasma)
Derived from the reference map by orthology, which does not show that the pathway is active here.

Genes:
APH_1110: outer membrane efflux protein [K12340]
secD (APH_1366): protein-export membrane protein SecD [K03072]
secF (APH_1326): protein-export membrane protein SecF [K03074]
secE (APH_1030): preprotein translocase, SecE subunit [K03073]
secG (APH_0039): preprotein translocase, SecG subunit [K03075]
secY (APH_0299): preprotein translocase, SecY subunit [K03076]
yajC (APH_1090): preprotein translocase, YajC subunit [K03210]
APH_0540: inner membrane protein, 60 kDa [K03217]
APH_0541: putative membrane protein [K03217]
secA (APH_1178): preprotein translocase, SecA subunit [K03070; EC 7.4.2.8]
ftsY (APH_1227): signal recognition particle-docking protein FtsY [K03110]
secB (APH_0097): protein-export protein SecB [K03071]
ffh (APH_0349): signal recognition particle protein [K03106; EC 3.6.5.4]
tatA (APH_0987): twin-arginine translocation protein, TatA/E family [K03116]
APH_0552: putative twin-arginine translocation protein TatB [K03117]
tatC (APH_0443): Sec-independent protein translocase TatC [K03118]
virB3 (APH_0372): type IV secretion system protein VirB3 [K03198]
virB9-2 (APH_0081): type IV secretion system protein VirB9-2 [K03204]
virB9-1 (APH_1405): type IV secretion system protein VirB9 (VirB9-1) [K03204]
virB6-2 (APH_0375): type IV secretion system protein VirB6 family (VirB6-2) [K03201]
virB6-3 (APH_0376): type IV secretion system protein VirB6 family (VirB6-3) [K03201]
virB6-1 (APH_0374): type IV secretion system protein VirB6-1 [K03201]
virB8-2 (APH_0430): type IV secretion system protein VirB8-2 [K03203]
virB8-1 (APH_1406): type IV secretion protein VirB8-1 [K03203]
virB10 (APH_1404): type IV secretion system protein VirB10 [K03195]
virB4-2 (APH_1129): type IV secretion system protein VirB4-2 [K03199; EC 7.4.2.8]
virB4-1 (APH_0373): type IV secretion system protein VirB4 (VirB4-1) [K03199; EC 7.4.2.8]
virB11 (APH_1403): type IV secretion system protein VirB11 [K03196; EC 7.4.2.8]
virD4 (APH_1402): type IV secretion system protein VirD4 [K03205; EC 7.4.2.8]

The pathway described above: Bacterial secretion system - Anaplasma phagocytophilum HZ
KEGG pathway aph03070
Class: Environmental Information Processing > Membrane transport
